D-erythroascorbate biosynthesis in Periconia macrospinosa

Class: Cofactor biosynthesis. Proteins placed by automatic annotation (unreviewed entries).

Sub-pathway: dehydro-D-arabinono-1,4-lactone from D-arabinose
Step 2 of 2: D-arabinono-1,4-lactone oxidase (EC 1.1.3.37). Genes: DM02DRAFT_614672 (A0A2V1DRU8)
  D-arabinono-1,4-lactone + O2 = dehydro-D-arabinono-1,4-lactone + H2O2 + H(+) [RHEA:23756]

Not placed at a step:
Other members. Genes: DM02DRAFT_554126 (A0A2V1E951)
